One subsystem of AGORA2 Ralstonia sp 5 2 56FAA, a genome-scale metabolic model of Ralstonia sp 5 2 56FAA, version 2.01: 12 reactions and 11 genes.

reaction | equation | compartment | EC | gene rule | PMID
3,4-Dihydroxy-2-butanone-4-phosphate synthase | D-ribulose 5-phosphate(2-) -> 3,4-dihydroxy-2-butanone 4-phosphate + Formate + proton | cytosol | 4.1.99.12 | HMPREF0989_RS04700 and (HMPREF0989_RS04700 or HMPREF0989_RS14755) | -
riboflavin synthase | 4-(1-D-Ribitylamino)-5-aminouracil + 3,4-dihydroxy-2-butanone 4-phosphate -> 6,7-Dimethyl-8-(1-D-ribityl)lumazine + 2 Water + hydrogenphosphate | cytosol | 2.5.1.9 | HMPREF0989_RS04705 | -
riboflavin synthase | 2 6,7-Dimethyl-8-(1-D-ribityl)lumazine -> 4-(1-D-Ribitylamino)-5-aminouracil + Riboflavin | cytosol | 2.5.1.9 | HMPREF0989_RS04695 | -
Riboflavin Kinase | ATP + Riboflavin -> ADP + FMN + proton | cytosol | 2.7.1.26 | HMPREF0989_RS19200 and HMPREF0989_RS19200 | -
FMN Adenylyltransferase | ATP + FMN + proton -> Flavin adenine dinucleotide oxidized + Diphosphate | cytosol | 2.7.7.2 | HMPREF0989_RS19200 and HMPREF0989_RS19200 | -
FMN reductase | FMN + proton + Nicotinamide adenine dinucleotide - reduced -> Reduced FMN + Nicotinamide adenine dinucleotide | cytosol | 1.5.1.29 | HMPREF0989_RS10770 or HMPREF0989_RS01545 | -
Ferroxidase | 4 Fe2+ + 4 proton + O2 -> 4 Fe3+ + 2 Water | cytosol | 1.16.3.1 | HMPREF0989_RS20065 | -
GTP cyclohydrolase II | GTP + 3 Water -> 2,5-Diamino-6-hydroxy-4-(5-phosphoribosylamino)-pyrimidine + Formate + 2 proton + Diphosphate | cytosol | 3.5.4.25 | HMPREF0989_RS04700 | -
diaminohydroxyphosphoribosylaminopyrimidine deaminase | 2,5-Diamino-6-hydroxy-4-(5-phosphoribosylamino)-pyrimidine + Water + proton -> 5-Amino-6-(5-phosphoribosylamino)uracil + Ammonium | cytosol | 3.5.4.26 | HMPREF0989_RS04690 and HMPREF0989_RS04690 | -
5-amino-6-(5-phosphoribosylamino)uracil reductase | 5-Amino-6-(5-phosphoribosylamino)uracil + proton + Nicotinamide adenine dinucleotide phosphate - reduced -> 5-Amino-6-(5-phosphoribitylamino)uracil + Nicotinamide adenine dinucleotide phosphate | cytosol | 1.1.1.193 | HMPREF0989_RS04690 | -
pyrimidine phosphatase | 5-Amino-6-(5-phosphoribitylamino)uracil + Water -> 4-(1-D-Ribitylamino)-5-aminouracil + hydrogenphosphate | cytosol | 3.1.3.- | - | -
GTP diphosphokinase | ATP + GTP -> AMP + Guanosine 3-diphosphate 5-triphosphate + proton | cytosol | 2.7.6.5 | HMPREF0989_RS16110 or HMPREF0989_RS17675 | -

Subsystem: Vitamin B2 metabolism